EMBL GEMs Chishuiella changwenlii DSM 27989: Membrane Lipid Metabolism
Organism: Chishuiella changwenlii DSM 27989
39 reactions and 22 genes.
The model file names no subsystems; reactions are grouped by the subsystem or pathway that their identifiers have in BiGG, VMH, KEGG or MetaCyc, so a group may be only a fragment of its pathway.

reaction | equation | compartment | EC | gene rule | PMID
ACACT1r: Acetyl-CoA C-acetyltransferase | 2 Acetyl-CoA <=> Acetoacetyl-CoA + CoA | cytosol | 2.3.1.9 | WP_072933529.1 or WP_072933917.1 | -
HACD1: 3-hydroxyacyl-CoA dehydrogenase (acetoacetyl-CoA) | Acetoacetyl-CoA + H+ + NADH <=> (S)-3-Hydroxybutanoyl-CoA + NAD+ | cytosol | 1.1.1.35 | WP_072933264.1 | -
ECOAH1: 3-hydroxyacyl-CoA dehydratase (3-hydroxybutanoyl-CoA) | (S)-3-Hydroxybutanoyl-CoA <=> Crotonoyl-CoA + H2O | cytosol | 4.2.1.55 | WP_072929079.1 | -
ACOAD1f: Acyl-CoA dehydrogenase (butanoyl-CoA) | Butanoyl-CoA + FAD <=> Crotonoyl-CoA + FADH2 | cytosol | 1.3.99.3 | WP_072929955.1 | -
ACACT2r: Acetyl-CoA C-acyltransferase (butanoyl-CoA) (r) | Acetyl-CoA + Butanoyl-CoA <=> 3-Oxohexanoyl-CoA + CoA | cytosol | 2.3.1.9 | WP_072929804.1 or WP_072933529.1 | -
HACD2: 3-hydroxyacyl-CoA dehydrogenase (3-oxohexanoyl-CoA) | 3-Oxohexanoyl-CoA + H+ + NADH <=> (S)-3-Hydroxyhexanoyl-CoA + NAD+ | cytosol | 1.1.1.35 | WP_072929801.1 or WP_072933264.1 | -
ECOAH2: 3-hydroxyacyl-CoA dehydratase (3-hydroxyhexanoyl-CoA) | (S)-3-Hydroxyhexanoyl-CoA <=> H2O + Trans-Hex-2-enoyl-CoA | cytosol | 4.2.1.74 | WP_072929079.1 or WP_072933920.1 | -
ACOAD2f: Acyl-CoA dehydrogenase (hexanoyl-CoA) | FAD + Hexanoyl-CoA (n-C6:0CoA) <=> FADH2 + Trans-Hex-2-enoyl-CoA | cytosol | 1.3.99.3 | WP_072929955.1 | -
ACACT3r: Acetyl-CoA C-acyltransferase (hexanoyl-CoA) (r) | Acetyl-CoA + Hexanoyl-CoA (n-C6:0CoA) <=> 3-Oxooctanoyl-CoA + CoA | cytosol | 2.3.1.9 | WP_072929804.1 | -
HACD3: 3-hydroxyacyl-CoA dehydrogenase (3-oxooctanoyl-CoA) | 3-Oxooctanoyl-CoA + H+ + NADH <=> (S)-3-Hydroxyoctanoyl-CoA + NAD+ | cytosol | 1.1.1.35 | WP_072929801.1 or WP_072933264.1 | -
ECOAH3: 3-hydroxyacyl-CoA dehydratase (3-hydroxyoctanoyl-CoA) | (S)-3-Hydroxyoctanoyl-CoA <=> H2O + Trans-Oct-2-enoyl-CoA | cytosol | 4.2.1.74 | WP_072929079.1 or WP_072933920.1 | -
ACOAD3f: Acyl-CoA dehydrogenase (octanoyl-CoA) | FAD + Octanoyl-CoA (n-C8:0CoA) <=> FADH2 + Trans-Oct-2-enoyl-CoA | cytosol | 1.3.99.3 | WP_072929955.1 | -
ACACT4r: Acetyl-CoA C-acyltransferase (octanoyl-CoA) (r) | Acetyl-CoA + Octanoyl-CoA (n-C8:0CoA) <=> 3-Oxodecanoyl-CoA + CoA | cytosol | 2.3.1.9 | WP_072929804.1 | -
HACD4: 3-hydroxyacyl-CoA dehydrogenase (3-oxodecanoyl-CoA) | 3-Oxodecanoyl-CoA + H+ + NADH <=> (S)-3-Hydroxydecanoyl-CoA + NAD+ | cytosol | 1.1.1.35 | WP_072929801.1 or WP_072933264.1 | -
ECOAH4: 3-hydroxyacyl-CoA dehydratase (3-hydroxydecanoyl-CoA) | (S)-3-Hydroxydecanoyl-CoA <=> Trans-Dec-2-enoyl-CoA + H2O | cytosol | 4.2.1.74 | WP_072929079.1 or WP_072933920.1 | -
ACOAD4f: Acyl-CoA dehydrogenase (decanoyl-CoA) | Decanoyl-CoA (n-C10:0CoA) + FAD <=> Trans-Dec-2-enoyl-CoA + FADH2 | cytosol | 1.3.99.3 | WP_072929955.1 | -
ACACT7r: Acetyl-CoA C-acyltransferase (tetradecanoyl-CoA) (r) | Acetyl-CoA + Tetradecanoyl-CoA (n-C14:0CoA) <=> 3-Oxohexadecanoyl-CoA + CoA | cytosol | 2.3.1.9 | WP_072929804.1 | -
HACD7: 3-hydroxyacyl-CoA dehydrogenase (3-oxohexadecanoyl-CoA) | 3-Oxohexadecanoyl-CoA + H+ + NADH <=> (S)-3-Hydroxyhexadecanoyl-CoA + NAD+ | cytosol | 1.1.1.35 | WP_072929801.1 or WP_072933264.1 | -
ECOAH7: 3-hydroxyacyl-CoA dehydratase (3-hydroxyhexadecanoyl-CoA) | (S)-3-Hydroxyhexadecanoyl-CoA <=> H2O + Trans-Hexadec-2-enoyl-CoA | cytosol | 4.2.1.74 | WP_072929079.1 or WP_072933920.1 | -
ACOAD7f: Acyl-CoA dehydrogenase (hexadecanoyl-CoA) | FAD + Palmitoyl-CoA (n-C16:0CoA) <=> FADH2 + Trans-Hexadec-2-enoyl-CoA | cytosol | 1.3.99.3 | WP_072929955.1 | -
CTECOAI7: 3-cis-2-trans-enoyl-CoA isomerase | Hexadecenoyl-CoA (n-C16:1CoA) <=> Trans-Hexadec-2-enoyl-CoA | cytosol | 5.3.3.8 | WP_072929079.1 | -
ACCOAC: Acetyl-CoA carboxylase | Acetyl-CoA + ATP + Bicarbonate => ADP + H+ + Malonyl-CoA + Phosphate | cytosol | 6.4.1.2 | WP_072930708.1 and WP_072933530.1 and WP_072933975.1 and WP_072933976.1 | -
MCOATA: Malonyl-CoA-ACP transacylase | Acyl carrier protein + Malonyl-CoA <=> CoA + Malonyl-[acyl-carrier protein] | cytosol | 2.3.1.86 | WP_072931531.1 or (WP_072931531.1 and WP_072932818.1) | -
KAS14: Beta-ketoacyl-ACP synthase | Acetyl-ACP + H+ + Malonyl-[acyl-carrier protein] => Acyl carrier protein + Acetoacetyl-ACP + CO2 | cytosol | 2.3.1.86 | WP_072930331.1 or WP_072931730.1 or WP_072932816.1 or (WP_072930377.1 and WP_072932816.1) | -
ACOATA: Acetyl-CoA ACP transacylase | Acyl carrier protein + Acetyl-CoA <=> Acetyl-ACP + CoA | cytosol | 2.3.1.86 | WP_072929962.1 or WP_072930331.1 or WP_072930377.1 or WP_072931730.1 or WP_072932816.1 or (WP_072929962.1 and WP_072932818.1) or (WP_072930331.1 and WP_072932818.1) or (WP_072930377.1 and WP_072932818.1) or (WP_072931730.1 and WP_072932818.1) | -
KAS15: Beta-ketoacyl-ACP synthase (2) | Acetyl-CoA + H+ + Malonyl-[acyl-carrier protein] => Acetoacetyl-ACP + CO2 + CoA | cytosol | 2.3.1.180 | WP_072929962.1 or WP_072930331.1 or WP_072930377.1 or WP_072931730.1 or WP_072932816.1 or (WP_072930377.1 and WP_072932816.1) | -
KAS16: 3-hydroxy-myristoyl-ACP synthesis | Dodecanoyl-ACP (n-C12:0ACP) + 2 H+ + Malonyl-[acyl-carrier protein] + NADPH => (R)-3-Hydroxytetradecanoyl-[acyl-carrier protein] + Acyl carrier protein + CO2 + NADP+ | cytosol | - | (WP_072931354.1 and WP_072932816.1) or (WP_072929075.1 and WP_072930377.1 and WP_072932816.1) or (WP_072929385.1 and WP_072930377.1 and WP_072932816.1) or (WP_072930377.1 and WP_072931354.1 and WP_072932816.1) | -
MACPD: Malonyl-ACP decarboxylase | H+ + Malonyl-[acyl-carrier protein] => Acetyl-ACP + CO2 | cytosol | 4.1.1.87 | WP_072930331.1 or WP_072931730.1 or WP_072932816.1 | -
ACOAD5f: Acyl-CoA dehydrogenase (dodecanoyl-CoA) | Dodecanoyl-CoA (n-C12:0CoA) + FAD => Trans-Dodec-2-enoyl-CoA + FADH2 | cytosol | 1.3.99.3 | WP_072929955.1 | -
ECOAH5: 3-hydroxyacyl-CoA dehydratase (3-hydroxydodecanoyl-CoA) | (S)-3-Hydroxydodecanoyl-CoA <=> Trans-Dodec-2-enoyl-CoA + H2O | cytosol | 4.2.1.74 | WP_072929079.1 | -
ACOAD6f: Acyl-CoA dehydrogenase (tetradecanoyl-CoA) | FAD + Tetradecanoyl-CoA (n-C14:0CoA) <=> FADH2 + Trans-Tetradec-2-enoyl-CoA | cytosol | 1.3.99.3 | WP_072929955.1 | -
CTECOAI6: 3-cis-2-trans-enoyl-CoA isomerase | Tetradecenoyl-CoA (n-C14:1CoA) <=> Trans-Tetradec-2-enoyl-CoA | cytosol | 5.3.3.8 | WP_072929079.1 | -
ECOAH6: 3-hydroxyacyl-CoA dehydratase (3-hydroxytetradecanoyl-CoA) | (S)-3-Hydroxytetradecanoyl-CoA <=> H2O + Trans-Tetradec-2-enoyl-CoA | cytosol | 4.2.1.74 | WP_072929079.1 or WP_072933920.1 | -
ACOAD8f: Acyl-CoA dehydrogenase (octadecanoyl-CoA) | FAD + Stearoyl-CoA (n-C18:0CoA) <=> FADH2 + Trans-Octadec-2-enoyl-CoA | cytosol | - | WP_072929955.1 | -
CTECOAI8: 3-cis-2-trans-enoyl-CoA isomerase | Octadecenoyl-CoA (n-C18:1CoA) <=> Trans-Octadec-2-enoyl-CoA | cytosol | 5.3.3.8 | WP_072929079.1 | -
ECOAH8: 3-hydroxyacyl-CoA dehydratase (3-hydroxyoctadecanoyl-CoA) | (S)-3-Hydroxyoctadecanoyl-CoA <=> H2O + Trans-Octadec-2-enoyl-CoA | cytosol | 4.2.1.134 | WP_072929079.1 | -
HACD5: 3-hydroxyacyl-CoA dehydrogenase (3-oxododecanoyl-CoA) | 3-Oxododecanoyl-CoA + H+ + NADH <=> (S)-3-Hydroxydodecanoyl-CoA + NAD+ | cytosol | 1.1.1.35 | WP_072929801.1 or WP_072933264.1 | -
HACD6: 3-hydroxyacyl-CoA dehydrogenase (3-oxotetradecanoyl-CoA) | 3-Oxotetradecanoyl-CoA + H+ + NADH <=> (S)-3-Hydroxytetradecanoyl-CoA + NAD+ | cytosol | 1.1.1.35 | WP_072929801.1 or WP_072933264.1 | -
HACD8: 3-hydroxyacyl-CoA dehydrogenase (3-oxooctadecanoyl-CoA), peroxisomal | 3-Oxooctadecanoyl-CoA + H+ + NADH <=> (S)-3-Hydroxyoctadecanoyl-CoA + NAD+ | cytosol | 1.1.1.35 | WP_072933264.1 | -

Genes: WP_072933529.1, WP_072933917.1, WP_072929804.1, WP_072930708.1, WP_072933530.1, WP_072933975.1, WP_072933976.1, WP_072929955.1, WP_072929962.1, WP_072930331.1, WP_072930377.1, WP_072931730.1, WP_072932816.1, WP_072932818.1, WP_072929079.1, WP_072933920.1, WP_072933264.1, WP_072929801.1, WP_072931354.1, WP_072929075.1, WP_072929385.1, WP_072931531.1